Acetyl-CoA biosynthesis in Liquorilactobacillus mali KCTC 3596 = DSM 20444

Class: Metabolic intermediate biosynthesis. Proteins placed by automatic annotation (unreviewed entries).

Sub-pathway: acetyl-CoA from acetate
Step 1 of 2: acetate kinase (EC 2.7.2.1). Genes: ackA (FD00_GL002323, J0L1B7), ackA (FD00_GL001690, J1F0C4), ackA (FD00_GL000423, J1F448), ackA (FD00_GL000070, A0A0R2E532)
  acetate + ATP = acetyl phosphate + ADP [RHEA:11352]
